Organism: Citrifermentans bremense. Proteins placed by automatic annotation (unreviewed entries).

Sub-pathway: AMP from IMP
Step 1 of 2: adenylosuccinate synthase (EC 6.3.4.4). Genes: purA (GEOBRER4_n0579, A0A6S6LWV6)
  IMP + L-aspartate + GTP = N(6)-(1,2-dicarboxyethyl)-AMP + GDP + phosphate + 2 H(+) [RHEA:15753]
Step 2 of 2: adenylosuccinate lyase (EC 4.3.2.2). Genes: GEOBRER4_n2269 (A0A6S6LZB1)
  N(6)-(1,2-dicarboxyethyl)-AMP = fumarate + AMP [RHEA:16853]
  (2S)-2-[5-amino-1-(5-phospho-beta-D-ribosyl)imidazole-4-carboxamido]succinate = 5-amino-1-(5-phospho-beta-D-ribosyl)imidazole-4-carboxamide + fumarate [RHEA:23920]

Pathway: AMP biosynthesis via de novo pathway (purine metabolism) in Citrifermentans bremense.
